Clusters of the STRING functional association network
Organism: Panicum hallii var. hallii
Each line gives the genes, then the name.

GQ55_9G059800, GQ55_8G070100, GQ55_6G222900, GQ55_6G222800, GQ55_6G288300, GQ55_2G072500, GQ55_2G374100, GQ55_1G280000, GQ55_1G401300, GQ55_1G405400 -> Oxidoreductase activity, acting on other nitrogenous compounds as donors, with NAD or NADP as acceptor, and Nitrite reductase activity
GQ55_6G222900, GQ55_6G222800, GQ55_2G374100, GQ55_1G280000, GQ55_1G405400 -> Nitrate reductase NADH dependent
GQ55_6G264200, GQ55_5G212800, GQ55_3G396300, GQ55_3G466900, GQ55_1G047500 -> Sulfite oxidase activity, and Sulfurtransferase TST/MPST-like
GQ55_9G089300, GQ55_9G573700, GQ55_8G236600, GQ55_7G020700, GQ55_5G428600, GQ55_5G428400, GQ55_3G212900, GQ55_2G396400, GQ55_2G407100, GQ55_1G428500 -> Sulfate assimilation
GQ55_9G089300, GQ55_8G236600, GQ55_5G428400, GQ55_3G212900, GQ55_2G407100 -> Adenylylsulfate kinase activity, and Nitrite/sulphite reductase 4Fe-4S domain
GQ55_2G225400, GQ55_2G355500, GQ55_2G355600, GQ55_2G420000, GQ55_1G320600 -> MOSC domain, and Cytochrome b5, heme-binding site
GQ55_9G208300, GQ55_9G488200, GQ55_9G627000, GQ55_8G215800, GQ55_7G045600, GQ55_7G172100, GQ55_7G217100, GQ55_7G288300, GQ55_7G288500, GQ55_7G326900, GQ55_6G058700, GQ55_6G190900, GQ55_6G224200, GQ55_5G022900, GQ55_5G138800, GQ55_5G466700, GQ55_5G515200, GQ55_4G007300, GQ55_4G009500, GQ55_4G027900, GQ55_4G105100, GQ55_4G127300, GQ55_3G070400, GQ55_3G292400, GQ55_2G052500, GQ55_2G248900, GQ55_2G302600, GQ55_2G321200, GQ55_2G329600, GQ55_2G342800, GQ55_1G010200, GQ55_1G040400, GQ55_1G087700, GQ55_1G087800, GQ55_1G124000, GQ55_1G339600 -> Mixed, incl. Cytokinin dehydrogenase activity, and Methylglyoxal metabolic process
GQ55_9G208300, GQ55_9G488200, GQ55_8G215800, GQ55_7G045600, GQ55_7G217100, GQ55_7G288300, GQ55_7G326900, GQ55_6G058700, GQ55_6G224200, GQ55_5G138800, GQ55_5G466700, GQ55_5G515200, GQ55_4G009500, GQ55_4G127300, GQ55_3G070400, GQ55_3G292400, GQ55_2G052500, GQ55_2G248900, GQ55_2G321200, GQ55_2G329600, GQ55_1G040400, GQ55_1G087700, GQ55_1G124000 -> Methylglyoxal metabolic process, and Cytokinin dehydrogenase activity
GQ55_9G488200, GQ55_8G215800, GQ55_7G045600, GQ55_7G288300, GQ55_7G326900, GQ55_6G058700, GQ55_6G224200, GQ55_5G138800, GQ55_5G466700, GQ55_4G009500, GQ55_4G127300, GQ55_3G070400, GQ55_2G052500, GQ55_2G248900, GQ55_2G321200, GQ55_2G329600, GQ55_1G040400, GQ55_1G124000 -> Methylglyoxal metabolic process, and Sulfide oxidation to sulfate
GQ55_9G488200, GQ55_8G215800, GQ55_7G045600, GQ55_7G326900, GQ55_6G058700, GQ55_4G009500, GQ55_3G070400, GQ55_2G248900, GQ55_2G321200, GQ55_1G124000 -> Lactoylglutathione lyase activity, and Hydroxyacylglutathione hydrolase
GQ55_9G488200, GQ55_7G045600, GQ55_7G326900, GQ55_6G058700, GQ55_2G321200 -> Lactoylglutathione lyase activity, and Hydroxyacylglutathione hydrolase
GQ55_8G237500, GQ55_7G312800, GQ55_6G022800, GQ55_4G246200, GQ55_3G085900 -> Mixed, incl. Rejection of pollen from other species, and Protein of unknown function (DUF295)
GQ55_9G627000, GQ55_7G172100, GQ55_7G288500, GQ55_6G190900, GQ55_4G007300, GQ55_4G027900, GQ55_2G302600, GQ55_2G342800, GQ55_1G010200, GQ55_1G339600 -> Catalase activity, and Choline metabolic process
GQ55_9G627000, GQ55_7G288500, GQ55_4G007300, GQ55_2G342800, GQ55_1G010200 -> Catalase activity, and MaoC like domain
GQ55_9G625300, GQ55_6G201800, GQ55_5G440400, GQ55_4G303600, GQ55_3G295900 -> Mixed, incl. Glucomannan 4-beta-mannosyltransferase activity, and Lysin motif
GQ55_9G176400, GQ55_9G176500, GQ55_9G185400, GQ55_9G380300, GQ55_7G087600, GQ55_7G088400, GQ55_7G184600, GQ55_7G200500, GQ55_7G200600, GQ55_7G213800, GQ55_7G214000, GQ55_6G085400, GQ55_6G114600, GQ55_6G151700, GQ55_6G181700, GQ55_6G206500, GQ55_6G207600, GQ55_6G207800, GQ55_6G211400, GQ55_6G239700, GQ55_5G100700, GQ55_5G112700, GQ55_5G123600, GQ55_5G200400, GQ55_5G261400, GQ55_5G261300, GQ55_5G406900, GQ55_4G062000, GQ55_4G097300, GQ55_4G313700, GQ55_4G313600, GQ55_4G314400, GQ55_4G327000, GQ55_3G048300, GQ55_3G324500, GQ55_2G156500, GQ55_2G259400, GQ55_2G259300, GQ55_2G296800, GQ55_1G060300, GQ55_1G169000, GQ55_1G297300, GQ55_1G306800, GQ55_1G351300, GQ55_1G420300, GQ55_1G431900, GQ55_1G431800 -> Mixed, incl. cinnamoyl-CoA reductase activity, and 4-coumarate-CoA ligase activity
GQ55_9G176500, GQ55_9G185400, GQ55_9G380300, GQ55_7G087600, GQ55_7G088400, GQ55_7G184600, GQ55_7G200500, GQ55_7G200600, GQ55_7G213800, GQ55_7G214000, GQ55_6G085400, GQ55_6G151700, GQ55_6G181700, GQ55_6G206500, GQ55_6G207600, GQ55_6G207800, GQ55_6G211400, GQ55_5G100700, GQ55_5G112700, GQ55_5G123600, GQ55_5G200400, GQ55_5G261400, GQ55_5G261300, GQ55_5G406900, GQ55_4G062000, GQ55_4G097300, GQ55_4G313700, GQ55_4G313600, GQ55_4G314400, GQ55_4G327000, GQ55_3G048300, GQ55_3G324500, GQ55_2G156500, GQ55_2G259400, GQ55_2G259300, GQ55_2G296800, GQ55_1G060300, GQ55_1G169000, GQ55_1G297300, GQ55_1G306800, GQ55_1G351300, GQ55_1G420300 -> Mixed, incl. 4-coumarate-CoA ligase activity, and cinnamoyl-CoA reductase activity
GQ55_9G176500, GQ55_9G380300, GQ55_7G088400, GQ55_7G200500, GQ55_7G200600, GQ55_6G206500, GQ55_6G207600, GQ55_6G207800, GQ55_5G100700, GQ55_5G123600, GQ55_5G200400, GQ55_5G406900, GQ55_4G313700, GQ55_4G327000, GQ55_3G048300, GQ55_2G156500, GQ55_2G259400, GQ55_2G259300, GQ55_2G296800, GQ55_1G169000, GQ55_1G297300, GQ55_1G420300 -> Mixed, incl. Hydroxycinnamoyltransferase activity, and cinnamoyl-CoA reductase activity
GQ55_9G176500, GQ55_7G088400, GQ55_7G200600, GQ55_6G206500, GQ55_6G207600, GQ55_6G207800, GQ55_5G123600, GQ55_5G200400, GQ55_4G313700, GQ55_3G048300, GQ55_2G156500, GQ55_2G259400, GQ55_2G259300, GQ55_2G296800, GQ55_1G169000, GQ55_1G420300 -> Mixed, incl. Hydroxycinnamoyltransferase activity, and cinnamoyl-CoA reductase activity
GQ55_7G088400, GQ55_7G200600, GQ55_6G206500, GQ55_6G207600, GQ55_5G123600, GQ55_5G200400, GQ55_3G048300, GQ55_2G259400, GQ55_2G259300, GQ55_1G169000, GQ55_1G420300 -> Mixed, incl. Hydroxycinnamoyltransferase activity, and fatty-acyl-CoA metabolic process
GQ55_7G088400, GQ55_6G206500, GQ55_2G259400, GQ55_2G259300, GQ55_1G169000, GQ55_1G420300 -> Mixed, incl. fatty-acyl-CoA metabolic process, and cinnamoyl-CoA reductase activity
GQ55_9G185400, GQ55_7G184600, GQ55_7G213800, GQ55_7G214000, GQ55_6G085400, GQ55_6G151700, GQ55_6G211400, GQ55_5G112700, GQ55_5G261400, GQ55_5G261300, GQ55_4G062000, GQ55_4G097300, GQ55_4G314400, GQ55_3G324500, GQ55_1G060300, GQ55_1G306800, GQ55_1G351300 -> Mixed, incl. 4-coumarate-CoA ligase activity, and Phenylpropanoid metabolism
GQ55_9G185400, GQ55_6G151700, GQ55_5G261400, GQ55_5G261300, GQ55_4G097300, GQ55_1G351300 -> Aldehyde dehydrogenase, glutamic acid active site, and 4-coumarate-CoA ligase activity
GQ55_7G213800, GQ55_6G211400, GQ55_5G112700, GQ55_4G062000, GQ55_3G324500, GQ55_1G306800 -> Trans-cinnamate 4-monooxygenase activity, and Phenylpropanoid metabolism
GQ55_8G223700, GQ55_7G278700, GQ55_5G362400, GQ55_5G461900, GQ55_4G330900, GQ55_2G401800 -> Mixed, incl. Rejection of pollen from other species, and Potassium transporter
GQ55_9G362200, GQ55_9G610800, GQ55_8G131800, GQ55_8G176600, GQ55_8G175500, GQ55_7G064300, GQ55_5G053200, GQ55_3G000600, GQ55_3G301100, GQ55_2G416300, GQ55_1G080500 -> Mixed, incl. Caffeate O-methyltransferase activity, and decanoate-CoA ligase activity
GQ55_9G362200, GQ55_8G176600, GQ55_7G064300, GQ55_5G053200, GQ55_3G000600, GQ55_1G080500 -> Mixed, incl. Caffeate O-methyltransferase activity, and decanoate-CoA ligase activity
GQ55_9G031100, GQ55_9G165800, GQ55_9G235800, GQ55_9G383100, GQ55_9G437800, GQ55_9G463700, GQ55_9G463400, GQ55_9G465200, GQ55_9G468900, GQ55_9G468800, GQ55_9G468600, GQ55_9G468700, GQ55_8G010800, GQ55_8G144600, GQ55_8G191000, GQ55_7G008100, GQ55_7G121200, GQ55_7G295800, GQ55_7G295100, GQ55_7G294900, GQ55_7G295000, GQ55_7G295200, GQ55_7G318400, GQ55_6G038600, GQ55_6G216100, GQ55_5G231200, GQ55_5G233900, GQ55_5G234200, GQ55_5G344200, GQ55_5G497500, GQ55_4G066500, GQ55_4G080600, GQ55_4G083500, GQ55_4G094100, GQ55_4G310300, GQ55_4G310500, GQ55_4G339200, GQ55_3G009500, GQ55_3G134000, GQ55_3G220600, GQ55_3G274700, GQ55_3G275700, GQ55_3G443400, GQ55_2G000100, GQ55_2G031300, GQ55_2G030900, GQ55_2G270200, GQ55_2G270000, GQ55_2G270500, GQ55_2G270300, GQ55_2G270600, GQ55_2G270900, GQ55_2G447500, GQ55_2G447400, GQ55_2G456800, GQ55_1G000600, GQ55_1G078600, GQ55_1G102700, GQ55_1G402000 -> Brassinosteroid biosynthesis, and Flavonoid biosynthetic process
GQ55_9G165800, GQ55_9G383100, GQ55_9G437800, GQ55_9G463400, GQ55_9G468900, GQ55_9G468800, GQ55_9G468600, GQ55_9G468700, GQ55_7G121200, GQ55_7G295800, GQ55_7G295100, GQ55_7G294900, GQ55_7G295000, GQ55_7G295200, GQ55_6G038600, GQ55_6G216100, GQ55_5G233900, GQ55_5G234200, GQ55_5G344200, GQ55_5G497500, GQ55_4G066500, GQ55_4G080600, GQ55_4G094100, GQ55_4G310300, GQ55_4G310500, GQ55_4G339200, GQ55_3G220600, GQ55_3G274700, GQ55_3G275700, GQ55_3G443400, GQ55_2G031300, GQ55_2G030900, GQ55_2G270200, GQ55_2G270000, GQ55_2G270500, GQ55_2G270300, GQ55_2G270600, GQ55_2G270900, GQ55_2G447500, GQ55_2G447400, GQ55_2G456800, GQ55_1G078600 -> Mixed, incl. 4,8,12-trimethyltrideca-1,3,7,11-tetraene synthase activity, and Phytosteroid metabolic process
GQ55_9G165800, GQ55_9G383100, GQ55_9G463400, GQ55_9G468900, GQ55_9G468600, GQ55_9G468700, GQ55_7G121200, GQ55_7G295800, GQ55_7G295100, GQ55_7G294900, GQ55_7G295000, GQ55_7G295200, GQ55_6G038600, GQ55_6G216100, GQ55_5G233900, GQ55_5G344200, GQ55_5G497500, GQ55_4G066500, GQ55_4G080600, GQ55_4G094100, GQ55_4G310300, GQ55_4G310500, GQ55_4G339200, GQ55_3G274700, GQ55_3G443400, GQ55_2G031300, GQ55_2G030900, GQ55_2G270200, GQ55_2G270000, GQ55_2G270500, GQ55_2G270300, GQ55_2G270600, GQ55_2G270900, GQ55_2G447500, GQ55_2G447400, GQ55_2G456800, GQ55_1G078600 -> Mixed, incl. 4,8,12-trimethyltrideca-1,3,7,11-tetraene synthase activity, and Phytosteroid metabolic process
GQ55_9G165800, GQ55_9G383100, GQ55_9G463400, GQ55_9G468900, GQ55_9G468600, GQ55_9G468700, GQ55_7G121200, GQ55_7G295800, GQ55_7G295100, GQ55_7G294900, GQ55_7G295000, GQ55_7G295200, GQ55_6G038600, GQ55_6G216100, GQ55_5G344200, GQ55_5G497500, GQ55_4G066500, GQ55_4G080600, GQ55_4G094100, GQ55_4G310300, GQ55_3G274700, GQ55_3G443400, GQ55_2G031300, GQ55_2G030900, GQ55_2G270200, GQ55_2G270000, GQ55_2G270300, GQ55_2G270600, GQ55_2G270900, GQ55_2G447500, GQ55_2G456800, GQ55_1G078600 -> Mixed, incl. 4,8,12-trimethyltrideca-1,3,7,11-tetraene synthase activity, and Phytosteroid metabolic process
GQ55_9G165800, GQ55_9G463400, GQ55_9G468600, GQ55_9G468700, GQ55_7G121200, GQ55_7G295800, GQ55_7G295100, GQ55_7G294900, GQ55_7G295000, GQ55_7G295200, GQ55_6G038600, GQ55_6G216100, GQ55_5G497500, GQ55_4G066500, GQ55_4G080600, GQ55_4G094100, GQ55_4G310300, GQ55_3G274700, GQ55_3G443400, GQ55_2G270200, GQ55_2G270000, GQ55_2G270300, GQ55_2G270600, GQ55_2G270900, GQ55_2G447500, GQ55_2G456800, GQ55_1G078600 -> Mixed, incl. Brassinosteroid biosynthesis, and Anthocyanidin 3-O-glucosyltransferase activity
GQ55_9G165800, GQ55_9G463400, GQ55_9G468600, GQ55_6G038600, GQ55_6G216100, GQ55_5G497500, GQ55_4G080600, GQ55_4G094100, GQ55_3G274700, GQ55_2G270200, GQ55_2G270000, GQ55_2G270600, GQ55_2G270900, GQ55_2G447500, GQ55_2G456800, GQ55_1G078600 -> Brassinosteroid biosynthesis, and Zeatin biosynthesis
GQ55_9G165800, GQ55_9G468600, GQ55_6G038600, GQ55_6G216100, GQ55_5G497500, GQ55_4G094100, GQ55_3G274700, GQ55_2G270600, GQ55_2G270900, GQ55_2G456800, GQ55_1G078600 -> Brassinosteroid biosynthesis
GQ55_9G468600, GQ55_6G038600, GQ55_5G497500, GQ55_2G270600, GQ55_2G456800, GQ55_1G078600 -> Brassinosteroid biosynthesis
GQ55_7G121200, GQ55_7G295800, GQ55_7G295100, GQ55_7G294900, GQ55_7G295000, GQ55_7G295200, GQ55_4G066500, GQ55_4G310300, GQ55_3G443400, GQ55_2G270300 -> Anthocyanidin 3-O-glucosyltransferase activity, and NmrA-like family
GQ55_7G121200, GQ55_7G294900, GQ55_7G295200, GQ55_4G066500, GQ55_4G310300 -> Anthocyanidin 3-O-glucosyltransferase activity, and Anthocyanidin reductase activity
GQ55_8G234100, GQ55_5G435700, GQ55_1G018000, GQ55_1G327100, GQ55_1G331100 -> Mixed, incl. Chromatin SPT2, and Potato inhibitor I family
GQ55_9G031100, GQ55_9G235800, GQ55_9G463700, GQ55_9G465200, GQ55_8G010800, GQ55_8G144600, GQ55_8G191000, GQ55_7G008100, GQ55_7G318400, GQ55_5G231200, GQ55_4G083500, GQ55_3G009500, GQ55_3G134000, GQ55_2G000100, GQ55_1G000600, GQ55_1G102700, GQ55_1G402000 -> Mixed, incl. Chalcone isomerase activity, and Flavone and flavonol biosynthesis
GQ55_9G031100, GQ55_9G235800, GQ55_9G465200, GQ55_8G010800, GQ55_8G144600, GQ55_7G008100, GQ55_7G318400, GQ55_5G231200, GQ55_1G000600, GQ55_1G102700, GQ55_1G402000 -> Mixed, incl. Flavonoid 3-monooxygenase activity, and Chalcone isomerase activity
